A KEGG organism pathway
Organism: Methanobacterium sp. BAmetb5 (Prokaryotes > Archaea > Methanobacteriota > Methanobacterium)
Derived from the reference map by orthology, which does not show that the pathway is active here.

## Reactions
Phenol => 4-Hydroxybenzoate. 4-Hydroxybenzoate <=> Phenol + CO2 (R01238, EC 4.1.1.61). Catalysed by flavin prenyltransferase: CIT02_01170.
Benzamide => Benzoate. Benzamide + H2O <=> Benzoate + Ammonia (R05590, EC 3.5.1.4). Catalysed by amidase: CIT02_03545.

This pathway is Aminobenzoate degradation - Methanobacterium sp. BAmetb5.
KEGG pathway meto00627
Class: Metabolism > Xenobiotics biodegradation and metabolism
